MapMan bin: Redox homeostasis > glutathione-based redox regulation > glutathione S-transferase activities > class tau glutathione S-transferase
Species: Brassica napus
Database: MapMan bin assignment (PLAZA 5.0)
Identifier: 10.3.3.3
Parent bin: Redox homeostasis > glutathione-based redox regulation > glutathione S-transferase activities

Genes assigned to this bin (81):
A09p17950, C02p35540, A02p16230, C06p30500, C06p48710, C04p58610, C06p30550, C03p22150, C02p27080, C05p23660, C03p64370, C04p58620, A07p13540, C03p68630, A07p31270, C09p22360, C08p44020, C08p44010, C06p36400, A07p27600, A07p27590, A09p60510, A09p40520, A02p22140, A03p26160,
C06p52310, C03p31250, C05p08520, C05p15610, C02p31970, A07p36380, C06p43780, A07p13360, C06p52290, C08p48970, A05p17980, A04p22470, A04p22430, A04p22500, A07p27560, C06p30540, C05p15600, C04p21490, A09p65120, C08p44000, A07p36360, C06p52300, A02p16240, C02p27070, C06p48700,
C05p08510, C06p43800, C06p43790, A06p13100, C09p22400, A06p07030, C08p49010, A07p27580, C06p30520, A05p15910, A09p60540, A06p13110, A07p27570, A09p18000, A05p15920, A06p22400, C04p21350, A04p22490, C08p17740, A06p13090, A07p40360, A07p43630, A09p60530, C08p44030, C06p15200,
C04p58580, A08p31070, C05p15590, A07p36370, C04p58630, A07p43610
